A KEGG organism pathway
Organism: Alicyclobacillus acidoterrestris (Prokaryotes > Bacteria > Bacilli > Alicyclobacillus)
Projected from a reference pathway through KEGG orthologs, so not all of it need apply to this organism.

Reaction sequence 1 (genes listed for only part of it):
1. Acetyl-CoA => Pyruvate. Reaction R01196 or R10866. No gene is listed for this step.
2. Pyruvate => Phosphoenolpyruvate. ATP + Pyruvate + Orthophosphate <=> AMP + Phosphoenolpyruvate + Diphosphate (R00206, EC 2.7.9.1). Catalysed by pyruvate, orthophosphate dikinase: ppdK (K1I37_15660).
3. Phosphoenolpyruvate => Oxaloacetate. Orthophosphate + Oxaloacetate <=> H2O + Phosphoenolpyruvate + CO2 (R00345, EC 4.1.1.31). Catalysed by phosphoenolpyruvate carboxylase: ppc (K1I37_16255).
4. Oxaloacetate => (S)-Malate. (S)-Malate + NAD+ <=> Oxaloacetate + NADH + H+ (R00342, EC 1.1.1.37). Catalysed by malate dehydrogenase: mdh (K1I37_18115), K1I37_15720.
5. (S)-Malate <=> Fumarate. (S)-Malate <=> Fumarate + H2O (R01082, EC 4.2.1.2). Catalysed by fumarate hydratase, class I: K1I37_05340.
6. Fumarate <=> Succinate. Quinone + Succinate <=> Hydroquinone + Fumarate (R02164, EC 1.3.5.1). Catalysed by succinate dehydrogenase flavoprotein subunit: sdhA (K1I37_12670); succinate dehydrogenase iron-sulfur subunit: sdhB (K1I37_12665); succinate dehydrogenase cytochrome b subunit: K1I37_12675.
7. Succinate => Succinyl-CoA. ATP + Succinate + CoA <=> ADP + Orthophosphate + Succinyl-CoA (R00405, EC 6.2.1.5). Catalysed by succinyl-CoA synthetase alpha subunit: sucD (K1I37_09970); succinyl-CoA synthetase beta subunit: sucC (K1I37_09965).
8. Succinyl-CoA => 2-Oxoglutarate. Reaction R01197. No gene is listed for this step.
9. 2-Oxoglutarate => Isocitrate. Isocitrate + NADP+ <=> 2-Oxoglutarate + CO2 + NADPH + H+ (R00267, EC 1.1.1.42). Catalysed by isocitrate dehydrogenase: icd (K1I37_18120).
10. Isocitrate => cis-Aconitate. Isocitrate <=> cis-Aconitate + H2O (R01900, EC 4.2.1.3). Catalysed by aconitate hydratase: acnA (K1I37_07160).
11. cis-Aconitate => Citrate. Citrate <=> cis-Aconitate + H2O (R01325, EC 4.2.1.3). Catalysed by aconitate hydratase: acnA.
12. Citrate => (3S)-Citryl-CoA. Reaction R01322. No gene is listed for this step.
13. (3S)-Citryl-CoA => Oxaloacetate + Acetyl-CoA. Reaction R00354. No gene is listed for this step.

Further reactions:
- Acetyl-CoA => Malonyl-CoA. ATP + Acetyl-CoA + HCO3- <=> ADP + Orthophosphate + Malonyl-CoA (R00742, EC 6.4.1.2). Catalysed by acetyl-CoA carboxylase, biotin carboxylase subunit: accC (K1I37_12275); acetyl-CoA carboxylase carboxyl transferase subunit alpha: K1I37_18145; acetyl-CoA carboxylase carboxyl transferase subunit beta: accD (K1I37_18150); acetyl-CoA carboxylase biotin carboxyl carrier protein: accB (K1I37_12280).
- 3-Hydroxypropionyl-CoA => Propenoyl-CoA. 3-Hydroxypropionyl-CoA <=> Propenoyl-CoA + H2O (R03045, EC 4.2.1.116). Catalysed by 3-hydroxypropionyl-coenzyme A dehydratase: K1I37_02730.
- (S)-Methylmalonyl-CoA => (R)-Methylmalonyl-CoA. (R)-Methylmalonyl-CoA <=> (S)-Methylmalonyl-CoA (R02765, EC 5.1.99.1). Catalysed by methylmalonyl-CoA/ethylmalonyl-CoA epimerase: K1I37_13245.
- Acetoacetyl-CoA => Acetyl-CoA. 2 Acetyl-CoA <=> CoA + Acetoacetyl-CoA (R00238, EC 2.3.1.9). Catalysed by acetyl-CoA C-acetyltransferase: K1I37_17565, K1I37_17455.
- Formate + Tetrahydrofolate => 10-Formyltetrahydrofolate. Tetrahydrofolate + Formate + ATP <=> ADP + Orthophosphate + 10-Formyltetrahydrofolate (R00943, EC 6.3.4.3). Catalysed by formate--tetrahydrofolate ligase: K1I37_06470.
- 10-Formyltetrahydrofolate => 5,10-Methenyltetrahydrofolate. 5,10-Methenyltetrahydrofolate + H2O <=> 10-Formyltetrahydrofolate + H+ (R01655, EC 3.5.4.9). Catalysed by methylenetetrahydrofolate dehydrogenase (NADP+) / methenyltetrahydrofolate cyclohydrolase: K1I37_02600, K1I37_12240.
- 5,10-Methenyltetrahydrofolate => 5,10-Methylenetetrahydrofolate. 5,10-Methylenetetrahydrofolate + NADP+ <=> 5,10-Methenyltetrahydrofolate + NADPH (R01220, EC 1.5.1.5). Catalysed by methylenetetrahydrofolate dehydrogenase (NADP+) / methenyltetrahydrofolate cyclohydrolase: K1I37_02600, K1I37_12240.
- Fumarate <=> Succinate. Fumarate + Coenzyme M + Coenzyme B <=> Succinate + Coenzyme M 7-mercaptoheptanoylthreonine-phosphate heterodisulfide (R10660, EC 1.3.4.1). Catalysed by fumarate reductase (CoM/CoB) subunit A: K1I37_00670.
- Acetyl phosphate <=> Acetate. ATP + Acetate <=> ADP + Acetyl phosphate (R00315, EC 2.7.2.1). Catalysed by acetate kinase: K1I37_12870.
- Acetate => Acetyl-CoA. ATP + Acetate + CoA <=> AMP + Diphosphate + Acetyl-CoA (R00235, EC 6.2.1.1). Catalysed by acetyl-CoA synthetase: acs (K1I37_08960).

Name of this pathway: Carbon fixation pathways in prokaryotes - Alicyclobacillus acidoterrestris
KEGG pathway aaco00720
Class: Metabolism > Energy metabolism
